Organism: Hordeum vulgare
Source: MapMan bin assignment (PLAZA 5.0)

Lytic vacuole receptor (7):
Horvu_MOREX_2H01G610500, Horvu_MOREX_1H01G215800, Horvu_MOREX_7H01G652100, Horvu_MOREX_2H01G116500, Horvu_MOREX_5H01G254100, Horvu_MOREX_4H01G269100, Horvu_MOREX_4H01G153800

Storage vacuole receptor (3):
Horvu_MOREX_2H01G793500, Horvu_MOREX_2H01G067300, Horvu_MOREX_7H01G445800

Regulatory factor (3):
Horvu_MOREX_1H01G528900, Horvu_MOREX_3H01G508900, Horvu_MOREX_1H01G481200

MapMan bin: Vesicle trafficking > post-Golgi trafficking > vacuolar protein sorting
Identifier: 22.3.3
Parent bin: Vesicle trafficking > post-Golgi trafficking
Child terms with annotated genes: Vesicle trafficking > post-Golgi trafficking > vacuolar protein sorting > lytic vacuole sorting receptor (VSR) (7); Vesicle trafficking > post-Golgi trafficking > vacuolar protein sorting > storage vacuole sorting receptor (RMR) (3); Vesicle trafficking > post-Golgi trafficking > vacuolar protein sorting > regulatory factor (COV1) (3)
